Nicotinate and nicotinamide metabolism - Alicyclobacillus acidoterrestris
KEGG pathway aaco00760
Organism: Alicyclobacillus acidoterrestris (Prokaryotes > Bacteria > Bacilli > Alicyclobacillus)
Projected from a reference pathway through KEGG orthologs, so not all of it need apply to this organism.
Class: Metabolism > Metabolism of cofactors and vitamins

## NAD biosynthesis, aspartate => quinolinate => NAD (module M00115, complete in this genome)
1. L-Aspartate => Iminoaspartate. L-Aspartate + Oxygen <=> Iminoaspartate + Hydrogen peroxide (R00481, EC 1.4.3.16). Catalysed by L-aspartate oxidase: nadB (K1I37_17835).
2. Iminoaspartate => Quinolinate. Quinolinate + 2 H2O + Orthophosphate <=> Iminoaspartate + Glycerone phosphate (R04292, EC 2.5.1.72). Catalysed by quinolinate synthase: nadA (K1I37_17845).
3. Quinolinate => Nicotinate D-ribonucleotide. Nicotinate D-ribonucleotide + Diphosphate + CO2 <=> Quinolinate + 5-Phospho-alpha-D-ribose 1-diphosphate (R03348, EC 2.4.2.19). Catalysed by nicotinate-nucleotide pyrophosphorylase (carboxylating): nadC (K1I37_17840), K1I37_09625.
4. Nicotinate D-ribonucleotide <=> Deamino-NAD+. ATP + Nicotinate D-ribonucleotide <=> Diphosphate + Deamino-NAD+ (R03005, EC 2.7.7.18). Catalysed by nicotinate-nucleotide adenylyltransferase: nadD (K1I37_14710).
5. Deamino-NAD+ => NAD+. ATP + Deamino-NAD+ + Ammonia <=> AMP + Diphosphate + NAD+ (R00189, EC 6.3.1.5). Catalysed by NAD+ synthase: K1I37_16135.

## Further reactions
Maleic acid <=> Fumarate (R01087, EC 5.2.1.1). Catalysed by maleate isomerase: K1I37_03550.
Succinate semialdehyde => Succinate. Succinate semialdehyde + NAD+ + H2O <=> Succinate + NADH + H+ (R00713, EC 1.2.1.16). Catalysed by succinate-semialdehyde dehydrogenase / glutarate-semialdehyde dehydrogenase: K1I37_19030, K1I37_05165.
Succinate semialdehyde => Succinate. Succinate semialdehyde + NADP+ + H2O <=> Succinate + NADPH + H+ (R00714, EC 1.2.1.16, 1.2.1.79). Catalysed by succinate-semialdehyde dehydrogenase / glutarate-semialdehyde dehydrogenase: K1I37_19030, K1I37_05165.
Nicotinate D-ribonucleotide <=> Nicotinate. Nicotinate D-ribonucleotide + Diphosphate + ADP + Orthophosphate <=> Nicotinate + 5-Phospho-alpha-D-ribose 1-diphosphate + ATP + H2O + H+ (R01724, EC 6.3.4.21). Catalysed by nicotinate phosphoribosyltransferase: K1I37_07805.
Nicotinate D-ribonucleotide => Nicotinate D-ribonucleoside. Nicotinate D-ribonucleotide + H2O <=> Nicotinate D-ribonucleoside + Orthophosphate (R03346, EC 3.1.3.5). Catalysed by 5'/3'-nucleotidase: surE (K1I37_11425).
Nicotinate D-ribonucleoside <=> Nicotinate. Nicotinate D-ribonucleoside + Orthophosphate <=> Nicotinate + alpha-D-Ribose 1-phosphate + H+ (R02295, EC 2.4.2.1). Catalysed by purine-nucleoside phosphorylase: deoD (K1I37_02620).
Nicotinamide D-ribonucleotide <=> NAD+. ATP + Nicotinamide D-ribonucleotide <=> Diphosphate + NAD+ (R00137, EC 2.7.7.18). Catalysed by nicotinate-nucleotide adenylyltransferase: nadD.
NAD+ => NADP+. ATP + NAD+ <=> ADP + NADP+ (R00104, EC 2.7.1.23). Catalysed by NAD+ kinase: K1I37_12200.
NAD+ => Nicotinamide. NAD+ + Histone N6-acetyl-L-lysine + H2O <=> Nicotinamide + Histone-L-lysine + O-Acetyl-ADP-ribose + H+ (R10633, EC 2.3.1.286). Catalysed by NAD-dependent protein deacetylase/lipoamidase: K1I37_11950.
NAD+ => Nicotinamide. NAD+ + Protein N6-acetyl-L-lysine + H2O <=> Nicotinamide + Protein lysine + O-Acetyl-ADP-ribose + H+ (R10634, EC 2.3.1.286). Catalysed by NAD-dependent protein deacetylase/lipoamidase: K1I37_11950.
Nicotinamide D-ribonucleotide => Nicotinamide-beta-riboside. Nicotinamide D-ribonucleotide + H2O <=> Nicotinamide-beta-riboside + Orthophosphate (R02323, EC 3.1.3.5). Catalysed by 5'/3'-nucleotidase: surE.
Nicotinamide-beta-riboside <=> Nicotinamide. Nicotinamide-beta-riboside + Orthophosphate <=> Nicotinamide + alpha-D-Ribose 1-phosphate (R02294, EC 2.4.2.1). Catalysed by purine-nucleoside phosphorylase: deoD.

## Modules complete in this genome
NAD biosynthesis, aspartate => quinolinate => NAD (M00115)
